Organism: Amycolatopsis bartoniae. Proteins placed by automatic annotation (unreviewed entries).

Sub-pathway: 2-hydroxy-3-oxobutyl phosphate from D-ribulose 5-phosphate
Step 1 of 1: 3,4-dihydroxy-2-butanone-4-phosphate synthase (EC 4.1.99.12). Genes: GCM10017566_06090 (A0A8H9M7U0)
  D-ribulose 5-phosphate = (2S)-2-hydroxy-3-oxobutyl phosphate + formate + H(+) [RHEA:18457]
Step 1 of 1: 3,4-dihydroxy-2-butanone-4-phosphate synthase (EC 4.1.99.12); GTP cyclohydrolase II (EC 3.5.4.25). Genes: ribA (GCM10017566_13680, A0A8H9IR96), ribBA (GCM10017566_67100, A0A8H9M8J0), ribA (GCM10017566_09530, A0A8H9MBV9)
  D-ribulose 5-phosphate = (2S)-2-hydroxy-3-oxobutyl phosphate + formate + H(+) [RHEA:18457]
  GTP + 4 H2O = 2,5-diamino-6-hydroxy-4-(5-phosphoribosylamino)-pyrimidine + formate + 2 phosphate + 3 H(+) [RHEA:23704]

Sub-pathway: 5-amino-6-(D-ribitylamino)uracil from GTP
Step 1 of 4: GTP cyclohydrolase II (EC 3.5.4.25). Genes: ribA (GCM10017566_02350, A0A8H9IRP2)
  GTP + 4 H2O = 2,5-diamino-6-hydroxy-4-(5-phosphoribosylamino)-pyrimidine + formate + 2 phosphate + 3 H(+) [RHEA:23704]
Step 2 of 4: diaminohydroxyphosphoribosylaminopyrimidine deaminase (EC 3.5.4.26); 5-amino-6-(5-phosphoribosylamino)uracil reductase (EC 1.1.1.193). Genes: GCM10017566_68530 (A0A8H9J068)
  2,5-diamino-6-hydroxy-4-(5-phosphoribosylamino)-pyrimidine + H2O + H(+) = 5-amino-6-(5-phospho-D-ribosylamino)uracil + NH4(+) [RHEA:21868]
  5-amino-6-(5-phospho-D-ribitylamino)uracil + NADP(+) = 5-amino-6-(5-phospho-D-ribosylamino)uracil + NADPH + H(+) [RHEA:17845]

Sub-pathway: riboflavin from 2-hydroxy-3-oxobutyl phosphate and 5-amino-6-(D-ribitylamino)uracil
Step 1 of 2: 6,7-dimethyl-8-ribityllumazine synthase (EC 2.5.1.78). Genes: ribH (GCM10017566_09520, A0A8H9M934)
  (2S)-2-hydroxy-3-oxobutyl phosphate + 5-amino-6-(D-ribitylamino)uracil = 6,7-dimethyl-8-(1-D-ribityl)lumazine + phosphate + 2 H2O + H(+) [RHEA:26152]

Pathway: riboflavin biosynthesis (cofactor biosynthesis) in Amycolatopsis bartoniae.
